A KEGG organism pathway
Organism: Erysipelothrix inopinata (Prokaryotes > Bacteria > other Bacillota > Erysipelothrix)
Projected from a reference pathway through KEGG orthologs, so not all of it need apply to this organism.

## Reactions
  Phosphatidate => CDP-diacylglycerol. CTP + Phosphatidate <=> Diphosphate + CDP-diacylglycerol (R01799, EC 2.7.7.41). Catalysed by phosphatidate cytidylyltransferase: H9L01_10260.
  1,2-Diacyl-sn-glycerol => Phosphatidate. ATP + 1,2-Diacyl-sn-glycerol <=> ADP + Phosphatidate (R02240, EC 2.7.1.107). Catalysed by diacylglycerol kinase (ATP): H9L01_03875.
  sn-Glycero-3-phosphocholine => sn-Glycerol 3-phosphate + Choline. sn-Glycero-3-phosphocholine + H2O <=> Choline + sn-Glycerol 3-phosphate (R01030, EC 3.1.4.46). Catalysed by glycerophosphoryl diester phosphodiesterase: H9L01_01490.
  sn-Glycerol 3-phosphate <=> Glycerone phosphate. sn-Glycerol 3-phosphate + NAD+ <=> Glycerone phosphate + NADH + H+ (R00842, EC 1.1.1.94). Catalysed by glycerol-3-phosphate dehydrogenase (NAD(P)+): H9L01_08580.
  1-Acyl-sn-glycerol 3-phosphate => Phosphatidate. Phosphatidate + CoA <=> 1-Acyl-sn-glycerol 3-phosphate + Acyl-CoA (R02241, EC 2.3.1.51). Catalysed by 1-acyl-sn-glycerol-3-phosphate acyltransferase: H9L01_03750.
  sn-Glycerol 3-phosphate <=> Glycerone phosphate. sn-Glycerol 3-phosphate + NADP+ <=> Glycerone phosphate + NADPH + H+ (R00844, EC 1.1.1.94). Catalysed by glycerol-3-phosphate dehydrogenase (NAD(P)+): H9L01_08580.
  sn-Glycerol 3-phosphate => 1-Acyl-sn-glycerol 3-phosphate. Acyl phosphate + sn-Glycerol 3-phosphate <=> 1-Acyl-sn-glycerol 3-phosphate + Orthophosphate (R12241, EC 2.3.1.275). Catalysed by acyl phosphate:glycerol-3-phosphate acyltransferase: plsY (H9L01_08495).
  sn-Glycero-3-phosphoethanolamine => Ethanolamine + sn-Glycerol 3-phosphate. sn-Glycero-3-phosphoethanolamine + H2O <=> Ethanolamine + sn-Glycerol 3-phosphate (R01470, EC 3.1.4.46). Catalysed by glycerophosphoryl diester phosphodiesterase: H9L01_01490.
  CDP-diacylglycerol => Phosphatidylglycerophosphate. CDP-diacylglycerol + sn-Glycerol 3-phosphate <=> CMP + Phosphatidylglycerophosphate (R01801, EC 2.7.8.5). Catalysed by CDP-diacylglycerol---glycerol-3-phosphate 3-phosphatidyltransferase: pgsA (H9L01_10150).
  Phosphatidylglycerophosphate => Phosphatidylglycerol. Phosphatidylglycerophosphate + H2O <=> Phosphatidylglycerol + Orthophosphate (R02029, EC 3.1.3.27). Catalysed by phosphatidylglycerophosphatase C: H9L01_02040.
  Phosphatidylglycerol => Cardiolipin. 2 Phosphatidylglycerol <=> Cardiolipin + Glycerol (R07390, EC 2.7.8.-). Catalysed by cardiolipin synthase A/B: cls (H9L01_00875).
  Phosphatidylglycerol => Cardiolipin. Phosphatidylglycerol + Phosphatidylethanolamine <=> Cardiolipin + Ethanolamine (R11062, EC 2.7.8.-). Catalysed by cardiolipin synthase C: H9L01_00945.

This pathway is Glycerophospholipid metabolism - Erysipelothrix inopinata.
KEGG pathway eio00564
Class: Metabolism > Lipid metabolism
